One subsystem of Cryptococcus neoformans var. grubii H99 (sysyboom/iCNG99), a genome-scale metabolic model of Cryptococcus neoformans: 49 reactions and 17 genes.

1. farnesyl-diphosphate:farnesyl-diphosphate farnesyltransferase, EC 2.5.1.21, 2.5.1.96, 2.5.1.103
   2 trans,trans-Farnesyl diphosphate → Presqualene diphosphate + H+ + Diphosphate  (cytoplasm)
   Genes: CNAG_07510
   Note: homology;annotation;merlin

2. presqualene-diphosphate diphosphate-lyase (reducing, squalene-forming), EC 1.3.1.96, 2.5.1.21
   Presqualene diphosphate + NADPH → Squalene + NADP+ + Diphosphate  (cytoplasm)
   Genes: CNAG_07510
   Note: homology;annotation;merlin

3. squalene,NADPH-hemoprotein:oxygen oxidoreductase (2,3-epoxidizing), EC 1.14.14.17
   Squalene + Oxygen + 2 H+ + [Reduced NADPH---hemoprotein reductase] → H2O + [Oxidized NADPH---hemoprotein reductase] + (S)-2,3-Epoxysqualene  (endoplasmic reticulum)
   Genes: CNAG_06829
   Note: homology;annotation

4. (S)-2,3-Epoxysqualene mutase (cyclizing, lanosterol-forming), EC 5.4.99.7
   (S)-2,3-Epoxysqualene → Lanosterol  (endoplasmic reticulum)
   Genes: CNAG_01129
   Note: homology;annotation

5. lanosterol,[reduced NADPH---hemoprotein reductase]:oxygen oxidoreductase (14-methyl cleaving), EC 1.14.14.154
   3 Oxygen + Lanosterol + 5 H+ + 3 [Reduced NADPH---hemoprotein reductase] → 4 H2O + Formate + 4,4-Dimethyl-5alpha-cholesta-8,14,24-trien-3beta-ol + 3 [Oxidized NADPH---hemoprotein reductase]  (endoplasmic reticulum)
   Genes: CNAG_00040
   Note: homology;annotation

6. 4,4-dimethyl-5a-cholesta-8,24-dien-3b-ol:NADP+ D14-oxidoreductase, EC 1.3.1.70
   NADPH + H+ + 4,4-Dimethyl-5alpha-cholesta-8,14,24-trien-3beta-ol → NADP+ + 14-Demethyllanosterol  (endoplasmic reticulum)
   Genes: CNAG_00117
   Note: homology;annotation

7. 14-demethyllanosterol,ferrocytochrome-b5:oxygen oxidoreductase (hydroxylating), EC 1.14.18.9
   3 Oxygen + 5 H+ + 6 Ferrocytochrome b5 + 14-Demethyllanosterol → 4 H2O + 6 Ferricytochrome b5 + 4alpha-Methylzymosterol-4-carboxylate  (endoplasmic reticulum)
   Genes: CNAG_01737
   Note: homology;annotation

8. rxn07325, EC 1.1.1.170
   NADP+ + 4alpha-Methylzymosterol-4-carboxylate → NADPH + 3-Keto-4-methylzymosterol + CO2  (endoplasmic reticulum)
   Genes: CNAG_04605
   Note: homology;annotation

9. 4alpha-methylzymosterol:NADP+ 3-oxidoreductase, EC 1.1.1.270
   NADPH + H+ + 3-Keto-4-methylzymosterol → NADP+ + 4alpha-Methylzymosterol  (endoplasmic reticulum)
   Genes: CNAG_07437
   Note: homology;annotation

10. 4alpha-methylzymosterol,ferrocytochrome-b5:oxygen oxidoreductase (hydroxylating), EC 1.14.18.9
   3 Oxygen + 5 H+ + 6 Ferrocytochrome b5 + 4alpha-Methylzymosterol → 4 H2O + 6 Ferricytochrome b5 + 4alpha-Carboxy-5alpha-cholesta-8,24-dien-3beta-ol  (endoplasmic reticulum)
   Genes: CNAG_01737
   Note: homology;annotation

11. 4alpha-carboxy-5alpha-cholesta-8,24-dien-3beta-ol:NADP+ 3-oxidoreductase (decarboxylating), EC 1.1.1.170
   NADP+ + 4alpha-Carboxy-5alpha-cholesta-8,24-dien-3beta-ol → NADPH + CO2 + Zymosterone  (endoplasmic reticulum)
   Genes: CNAG_04605
   Note: homology;annotation

12. zymosterol:NADP+ 3-oxidoreductase, EC 1.1.1.270
   NADPH + H+ + Zymosterone → NADP+ + Zymosterol  (endoplasmic reticulum)
   Genes: CNAG_07437
   Note: homology;annotation

13. S-Adenosyl-L-methionine:zymosterol C-methyltransferase, EC 2.1.1.41
   S-Adenosyl-L-methionine + Zymosterol → S-Adenosyl-L-homocysteine + H+ + Fecosterol  (endoplasmic reticulum)
   Genes: CNAG_03819
   Note: homology;annotation

14. C-8 sterol isomerase
   Fecosterol → Episterol  (endoplasmic reticulum)
   Genes: CNAG_00854
   Note: homology;annotation

15. F00033_er, EC 1.3.1.71
   NADPH + H+ + Episterol → NADP+ + Fungisterol  (endoplasmic reticulum)
   Genes: CNAG_02830
   Note: ergosterol alternative pathway

16. F00034_er, EC 1.14.19.41
   Oxygen + NADPH + H+ + Fungisterol → NADP+ + 2 H2O + 24-Methylcholesta-7,22-dien-3beta-ol  (endoplasmic reticulum)
   Genes: CNAG_06644
   Note: ergosterol alternative pathway

17. F00035_er, EC 1.14.19.20
   Oxygen + 2 H+ + 2 Ferrocytochrome b5 + 24-Methylcholesta-7,22-dien-3beta-ol → 2 H2O + 2 Ferricytochrome b5 + Ergosterol  (endoplasmic reticulum)
   Genes: CNAG_00519
   Note: ergosterol alternative pathway

18. episterol,ferrocytochrome b5:oxygen oxidoreductase 5,6-dehydrogenating, EC 1.14.19.20
   Oxygen + 2 H+ + 2 Ferrocytochrome b5 + Episterol → 2 H2O + 2 Ferricytochrome b5 + 5-Dehydroepisterol  (endoplasmic reticulum)
   Genes: CNAG_00519
   Note: homology;annotation

19. ergosta-5,7,24(28)-trien-3beta-ol,NADPH:oxygen oxidoreductase (22,23-dehydrogenating), EC 1.14.19.41
   Oxygen + NADPH + H+ + 5-Dehydroepisterol → NADP+ + 2 H2O + Ergosta-5,7,22,24(28)-tetraen-3beta-ol  (endoplasmic reticulum)
   Genes: CNAG_06644
   Note: homology;annotation

20. ergosterol:NADP+ Delta24(24(1))-oxidoreductase, EC 1.3.1.71
   NADPH + H+ + Ergosta-5,7,22,24(28)-tetraen-3beta-ol → NADP+ + Ergosterol  (endoplasmic reticulum)
   Genes: CNAG_02830
   Note: homology;annotation

21. lanosterol,reduced ferredoxin:oxygen oxidoreductase (14-methyl cleaving), EC 1.14.15.36
   6 Reduced ferredoxin + 3 Oxygen + Lanosterol → 6 Oxidized ferredoxin + 4 H2O + H+ + Formate + 4,4-Dimethyl-5alpha-cholesta-8,14,24-trien-3beta-ol  (endoplasmic reticulum)
   Genes: CNAG_00040
   Note: homology;annotation

22. S-adenosyl-L-methionine:24-methylenelophenol C-methyltransferase, EC 2.1.1.143
   S-Adenosyl-L-methionine + 24-Methylenelophenol → S-Adenosyl-L-homocysteine + H+ + 24-Ethylidenelophenol  (cytoplasm)
   Genes: CNAG_03819

23. 24-ethylidenelophenol,ferrocytochrome-b5:oxygen oxidoreductase (C-4alpha-methyl-hydroxylating), EC 1.14.18.11
   3 Oxygen + 5 H+ + 6 Ferrocytochrome b5 + 24-Ethylidenelophenol → 4 H2O + 6 Ferricytochrome b5 + 4alpha-Carboxy-stigmasta-7,24(24(1))-dien-3beta-ol  (cytoplasm)
   Genes: CNAG_01737

24. 4alpha-carboxy-stigmasta-7,24(24(1))-dien-3beta-ol:NAD+ 3-oxidoreductase (decarboxylating), EC 1.1.1.418
   NAD+ + 4alpha-Carboxy-stigmasta-7,24(24(1))-dien-3beta-ol → NADH + CO2 + Avenastenone  (cytoplasm)
   Genes: CNAG_04605

25. cholesterol ester acylhydrolase, EC 3.1.1.13
   H2O + Cholesterol ester → Fatty acid + Cholesterol  (extracellular)
   Genes: CNAG_02312 or CNAG_00594 or CNAG_04869
   Note: homology;annotation

26. cholesterol ester acylhydrolase, EC 3.1.1.13
   H2O + Cholesterol ester → Fatty acid + Cholesterol  (mitochondria)
   Genes: CNAG_02312 or CNAG_00594 or CNAG_04869
   Note: homology;annotation

27. 24-methylenelophenol,ferrocytochrome-b5:oxygen oxidoreductase (C-4alpha-methyl-hydroxylating), EC 1.14.18.11
   3 Oxygen + 5 H+ + 6 Ferrocytochrome b5 + 24-Methylenelophenol → 4 H2O + 6 Ferricytochrome b5 + 3beta-Hydroxyergosta-7,24(24(1))-dien-4alpha-carboxylate  (cytoplasm)
   Genes: CNAG_01737

28. 3beta-hydroxyergosta-7,24(24(1))-dien-4alpha-carboxylate:NAD+ 3-oxidoreductase (decarboxylating), EC 1.1.1.418
   NAD+ + 3beta-Hydroxyergosta-7,24(24(1))-dien-4alpha-carboxylate → NADH + Episterone + CO2  (cytoplasm)
   Genes: CNAG_04605

29. (S)-2,3-Epoxysqualene mutase (cyclizing, cycloartenol-forming), EC 5.4.99.8
   (S)-2,3-Epoxysqualene → Cycloartenol  (cytoplasm)
   Genes: CNAG_01129

30. rxn07312, EC 2.1.1.41
   S-Adenosyl-L-methionine + Cycloartenol → S-Adenosyl-L-homocysteine + H+ + 24-Methylidenecycloartanol  (cytoplasm)
   Genes: CNAG_03819
   Note: homology;annotation

31. 24-methylidenecycloartanol,ferrocytochrome-b5:oxygen oxidoreductase (C-4alpha-methyl-hydroxylating), EC 1.14.18.10
   3 Oxygen + 5 H+ + 6 Ferrocytochrome b5 + 24-Methylidenecycloartanol → 4 H2O + 6 Ferricytochrome b5 + 3beta-Hydroxy-4beta,14alpha-dimethyl-9beta,19-cyclo-5alpha-ergost-24(24(1))-en-4alpha-carboxylate  (cytoplasm)
   Genes: CNAG_01737

32. 3beta-hydroxy-4beta,14alpha-dimethyl-9beta,19-cyclo-5alpha-ergost-24(24(1))-en-4alpha-carboxylate:NAD+ 3-oxidoreductase (decarboxylating), EC 1.1.1.418
   NAD+ + 3beta-Hydroxy-4beta,14alpha-dimethyl-9beta,19-cyclo-5alpha-ergost-24(24(1))-en-4alpha-carboxylate → NADH + Cycloeucalenone + CO2  (cytoplasm)
   Genes: CNAG_04605

33. R12399_c, EC 1.1.1.270
   NADPH + H+ + Cycloeucalenone → NADP+ + Cycloeucalenol  (cytoplasm)
   Genes: CNAG_07437
   Note: biomassgapfill

34. lathosterol,ferrocytochrome b5:oxygen oxidoreductase 5,6-dehydrogenating, EC 1.14.19.20
   Oxygen + Lathosterol + 2 H+ + 2 Ferrocytochrome b5 → 2 H2O + 2 Ferricytochrome b5 + 7-Dehydrocholesterol  (cytoplasm)
   Genes: CNAG_00519
   Note: homology;annotation

35. Cholesterol:NAD+ delta7-oxidoreductase, EC 1.3.1.21
   NADH + H+ + 7-Dehydrocholesterol → NAD+ + Cholesterol  (cytoplasm)
   Genes: CNAG_00117

36. Acyl-CoA:cholesterol O-acyltransferase, EC 2.3.1.26
   Cholesterol + Acyl-CoA → 6 H+ + CoA + Cholesterol ester  (cytoplasm)
   Genes: CNAG_05860
   Note: homology;annotation

37. cholesterol ester acylhydrolase, EC 3.1.1.13
   H2O + Cholesterol ester → Fatty acid + Cholesterol  (cytoplasm)
   Genes: CNAG_02312 or CNAG_00594 or CNAG_04869
   Note: homology;annotation

38. cholesterol:NADP+ delta7-oxidoreductase, EC 1.3.1.21
   NADPH + H+ + 7-Dehydrocholesterol → NADP+ + Cholesterol  (cytoplasm)
   Genes: CNAG_00117

39. delta7-avenasterol,ferrocytochrome b5:oxygen oxidoreductase 5,6-dehydrogenating, EC 1.14.19.20
   Oxygen + 2 H+ + 2 Ferrocytochrome b5 + Delta7-Avenasterol → 2 H2O + 2 Ferricytochrome b5 + 5-Dehydroavenasterol  (cytoplasm)
   Genes: CNAG_00519
   Note: homology;annotation

40. rxn07318, EC 1.3.1.21
   NADPH + H+ + 5-Dehydroavenasterol → NADP+ + Isofucosterol  (cytoplasm)
   Genes: CNAG_00117

41. lathosterol,ferrocytochrome b5:oxygen oxidoreductase 5,6-dehydrogenating, EC 1.14.19.20
   Oxygen + Lathosterol + 2 H+ + 2 Ferrocytochrome b5 → 2 H2O + 2 Ferricytochrome b5 + 7-Dehydrocholesterol  (endoplasmic reticulum)
   Genes: CNAG_00519
   Note: homology;annotation

42. delta7-avenasterol,ferrocytochrome b5:oxygen oxidoreductase 5,6-dehydrogenating, EC 1.14.19.20
   Oxygen + 2 H+ + 2 Ferrocytochrome b5 + Delta7-Avenasterol → 2 H2O + 2 Ferricytochrome b5 + 5-Dehydroavenasterol  (endoplasmic reticulum)
   Genes: CNAG_00519
   Note: homology;annotation

43. rxn07314, EC 1.3.1.70
   NADPH + H+ + 4alpha-Methyl-5alpha-ergosta-8,14,24(28)-trien-3beta-ol → NADP+ + 4alpha-Methylfecosterol  (cytoplasm)
   Genes: CNAG_00117
   Note: homology;annotation

44. rxn07323, EC 1.3.1.21
   NADPH + H+ + 5-Dehydroepisterol → NADP+ + 24-Methylenecholesterol  (cytoplasm)
   Genes: CNAG_00117

45. F00030_er, EC 1.14.14.154
   Oxygen + eburicol → Obtusifoliol + H+ + Formate  (endoplasmic reticulum)
   Genes: CNAG_00040
   Note: ergosterol alternative pathway

46. obtusifoliol,[reduced NADPH---hemoprotein reductase]:oxygen oxidoreductase (14-methyl cleaving), EC 1.14.14.154
   3 Oxygen + Obtusifoliol + 5 H+ + 3 [Reduced NADPH---hemoprotein reductase] → 4 H2O + Formate + 4alpha-Methyl-5alpha-ergosta-8,14,24(28)-trien-3beta-ol + 3 [Oxidized NADPH---hemoprotein reductase]  (endoplasmic reticulum)
   Genes: CNAG_00040
   Note: homology;annotation

47. F00031_er, EC 1.14.14.154
   Oxygen + Obtusifoliol → H+ + Formate + 4alpha-Methylfecosterol  (endoplasmic reticulum)
   Genes: CNAG_00040
   Note: ergosterol alternative pathway

48. F00032_er, EC 1.14.14.154
   Oxygen + 4alpha-Methylfecosterol → H+ + Formate + Fecosterol  (endoplasmic reticulum)
   Genes: CNAG_00040
   Note: ergosterol alternative pathway

49. Cycloeucalenol lyase (cyclopropane-decyclizing), EC 5.5.1.9
   Cycloeucalenol → Obtusifoliol  (endoplasmic reticulum)
   Note: biomassgapfill

Genes: CNAG_07510, CNAG_07437, CNAG_06829, CNAG_06644, CNAG_05860, CNAG_04605, CNAG_03819, CNAG_02830, CNAG_02312, CNAG_00594, CNAG_04869, CNAG_01737, CNAG_01129, CNAG_00854, CNAG_00519, CNAG_00117, CNAG_00040

Subsystem: Steroid biosynthesis